Phosphatidylserine biosynthesis in Tricholaema leucomelas

Class: Phospholipid metabolism. Proteins placed by automatic annotation (unreviewed entries).

Member: L-serine-phosphatidylethanolamine phosphatidyltransferase (EC 2.7.8.29). Genes: Ptdss1_1 (TRILEU_R03167, A0A852J3M5)
  a 1,2-diacyl-sn-glycero-3-phosphoethanolamine + L-serine = a 1,2-diacyl-sn-glycero-3-phospho-L-serine + ethanolamine [RHEA:27606]
  1-octadecanoyl-2-(9Z-octadecenoyl)-sn-glycero-3-phosphoethanolamine + L-serine = 1-octadecanoyl-2-(9Z-octadecenoyl)-sn-glycero-3-phospho-L-serine + ethanolamine [RHEA:40795]
  1-(1Z-octadecenyl)-2-(4Z,7Z,10Z,13Z,16Z,19Z-docosahexaenoyl)-sn-glycero-3-phosphoethanolamine + L-serine = 1-(1Z-octadecenyl)-2-(4Z,7Z,10Z,13Z,16Z,19Z-docosahexaenoyl)-sn-glycero-3-phospho-L-serine + ethanolamine [RHEA:41496]
  1-(1Z-octadecenyl)-2-(9Z-octadecenoyl)-sn-glycero-3-phosphoethanolamine + L-serine = 1-(1Z-octadecenyl)-2-(9Z-octadecenoyl)-sn-glycero-3-phospho-L-serine + ethanolamine [RHEA:41600]
  1-octadecanoyl-2-(5Z,8Z,11Z,14Z)-eicosatetraenoyl-sn-glycero-3-phosphoethanolamine + L-serine = 1-octadecanoyl-2-(5Z,8Z,11Z,14Z)-eicosatetraenoyl-sn-glycero-3-phosphoserine + ethanolamine [RHEA:41500]
  1-(1Z-octadecenyl)-2-(5Z,8Z,11Z,14Z- eicosatetraenoyl)-sn-glycero-3-phosphoethanolamine + L-serine = 1-(1Z-octadecenyl)-2-(5Z,8Z,11Z,14Z-eicosatetraenoyl)-sn-glycero-3-phospho-L-serine + ethanolamine [RHEA:41604]
  1-octadecanoyl-2-(4Z,7Z,10Z,13Z,16Z,19Z-docosahexaenoyl)-sn-glycero-3-phosphoethanolamine + L-serine = 1-octadecanoyl-2-(4Z,7Z,10Z,13Z,16Z,19Z-docosahexaenoyl)-sn-glycero-3-phosphoserine + ethanolamine [RHEA:41492]
  1-hexadecanoyl-2-(9Z-octadecenoyl)-sn-glycero-3-phosphoethanolamine + L-serine = 1-hexadecanoyl-2-(9Z-octadecenoyl)-sn-glycero-3-phospho-L-serine + ethanolamine [RHEA:41484]
  1-hexadecanoyl-2-(4Z,7Z,10Z,13Z,16Z,19Z-docosahexaenoyl)-sn-glycero-3-phosphoethanolamine + L-serine = 1-hexadecanoyl-2-(4Z,7Z,10Z,13Z,16Z,19Z-docosahexaenoyl)-sn-glycero-3-phosphoserine + ethanolamine [RHEA:41488]
Member: L-serine-phosphatidylethanolamine phosphatidyltransferase (EC 2.7.8.29). Genes: Ptdss1_0 (TRILEU_R02964, A0A852IJ89)
  a 1,2-diacyl-sn-glycero-3-phosphoethanolamine + L-serine = a 1,2-diacyl-sn-glycero-3-phospho-L-serine + ethanolamine [RHEA:27606]
  a 1,2-diacyl-sn-glycero-3-phosphocholine + L-serine = a 1,2-diacyl-sn-glycero-3-phospho-L-serine + choline [RHEA:45088]
